Lysine biosynthesis in Desulfatibacillum aliphaticivorans AK-1

Genome GCF_000021905.1 (Thermodesulfobacteriota); 10 of 12 orthologous groups present.

- MetL1, Aspartate kinase (COG0527; EC 2.7.2.4): DALK_RS06030 (WP_012610311.1, 472 aa), DALK_RS17170 (WP_015948077.1, 405 aa)
- Asd, Aspartate-semialdehyde dehydrogenase (COG0136; EC 1.2.1.11): DALK_RS13255 (WP_015947337.1, 373 aa)
- DapA, 4-hydroxy-tetrahydrodipicolinate synthase (COG0329; EC 4.3.3.7): DALK_RS08620 (WP_081435896.1, 318 aa), DALK_RS21160 (WP_015948839.1, 344 aa)
- DapB, 4-hydroxy-tetrahydrodipicolinate reductase (COG0289; EC 1.17.1.8): DALK_RS04950 (WP_012610102.1, 276 aa)
- DapF, Diaminopimelate epimerase (COG0253; EC 5.1.1.7): DALK_RS02160 (WP_012609562.1, 278 aa)
- LysA, Diaminopimelate decarboxylase (COG0019; EC 4.1.1.20): DALK_RS02155 (WP_012609561.1, 417 aa), DALK_RS07285 (WP_012610549.1, 441 aa), DALK_RS07790 (WP_168161168.1, 380 aa), DALK_RS20770 (WP_015948762.1, 402 aa), DALK_RS23940 (WP_226992315.1, 377 aa)
- ARO8, 2-aminoadipate aminotransferase (COG1167; EC 2.6.1.39): DALK_RS18025 (WP_015948240.1, 475 aa), DALK_RS24450 (WP_043808071.1, 462 aa)
- LysX, LysW-2-aminoadipate ligase (COG0189; EC 6.3.2.43): DALK_RS08085 (WP_012610695.1, 276 aa), DALK_RS17585 (WP_015948155.1, 276 aa), DALK_RS20635 (WP_015948737.1, 258 aa)
- Lys2b, 2-aminoadipate reductase (COG3320; EC 1.2.1.31): DALK_RS20045 (WP_015948620.1, 535 aa)
- Saccharopine reductase, EC 1.5.1.10 (COG1748): DALK_RS17350 (WP_015948112.1, 408 aa), DALK_RS23290 (WP_015949242.1, 408 aa), DALK_RS23945 (WP_015949375.1, 391 aa)
Not found in this genome: DapD (COG2171), AbgB (COG1473)
